Pathway: Nicotinate and nicotinamide metabolism - Halorarum halophilum
KEGG pathway halg00760
Organism: Halorarum halophilum (Prokaryotes > Archaea > Methanobacteriota > Halorarum)
The steps and any description are KEGG's general ones. This genome's genes are matched to them by orthology.
Class: Metabolism > Metabolism of cofactors and vitamins

## Reactions
- Maleic acid <=> Fumarate (R01087, EC 5.2.1.1). Catalysed by maleate isomerase: HUG10_14250.
- L-Aspartate => Iminoaspartate. L-Aspartate + NAD+ <=> Iminoaspartate + NADH + H+ (R07410, EC 1.4.1.21). Catalysed by aspartate dehydrogenase: HUG10_10880.
- L-Aspartate => Iminoaspartate. L-Aspartate + NADP+ <=> Iminoaspartate + NADPH + H+ (R07407, EC 1.4.1.21). Catalysed by aspartate dehydrogenase: HUG10_10880.
- Nicotinate D-ribonucleotide <=> Deamino-NAD+. ATP + Nicotinate D-ribonucleotide <=> Diphosphate + Deamino-NAD+ (R03005, EC 2.7.7.1). Catalysed by nicotinamide-nucleotide adenylyltransferase: HUG10_01055.
- Deamino-NAD+ => NAD+. ATP + Deamino-NAD+ + Ammonia <=> AMP + Diphosphate + NAD+ (R00189, EC 6.3.1.5). Catalysed by NAD+ synthase: HUG10_10570.
- Succinate semialdehyde => Succinate. Succinate semialdehyde + NAD+ + H2O <=> Succinate + NADH + H+ (R00713, EC 1.2.1.16). Catalysed by succinate-semialdehyde dehydrogenase / glutarate-semialdehyde dehydrogenase: HUG10_05550.
- Succinate semialdehyde => Succinate. Succinate semialdehyde + NADP+ + H2O <=> Succinate + NADPH + H+ (R00714, EC 1.2.1.16, 1.2.1.79). Catalysed by succinate-semialdehyde dehydrogenase / glutarate-semialdehyde dehydrogenase: HUG10_05550.
- Nicotinate D-ribonucleotide <=> Nicotinate. Nicotinate D-ribonucleotide + Diphosphate + ADP + Orthophosphate <=> Nicotinate + 5-Phospho-alpha-D-ribose 1-diphosphate + ATP + H2O + H+ (R01724, EC 6.3.4.21). Catalysed by nicotinate phosphoribosyltransferase: HUG10_11340.
- Nicotinate D-ribonucleotide => Nicotinate D-ribonucleoside. Nicotinate D-ribonucleotide + H2O <=> Nicotinate D-ribonucleoside + Orthophosphate (R03346, EC 3.1.3.5). Catalysed by 5'-nucleotidase: HUG10_03645; 5'/3'-nucleotidase: HUG10_06285, surE (HUG10_11825).
- Nicotinamide D-ribonucleotide <=> NAD+. ATP + Nicotinamide D-ribonucleotide <=> Diphosphate + NAD+ (R00137, EC 2.7.7.1). Catalysed by nicotinamide-nucleotide adenylyltransferase: HUG10_01055.
- NAD+ => NADP+. ATP + NAD+ <=> ADP + NADP+ (R00104, EC 2.7.1.23). Catalysed by NAD+ kinase: HUG10_17820, HUG10_01330.
- NAD+ => Nicotinamide. NAD+ + Histone N6-acetyl-L-lysine + H2O <=> Nicotinamide + Histone-L-lysine + O-Acetyl-ADP-ribose + H+ (R10633, EC 2.3.1.286). Catalysed by NAD-dependent protein deacetylase/lipoamidase: HUG10_05140.
- NAD+ => Nicotinamide. NAD+ + Protein N6-acetyl-L-lysine + H2O <=> Nicotinamide + Protein lysine + O-Acetyl-ADP-ribose + H+ (R10634, EC 2.3.1.286). Catalysed by NAD-dependent protein deacetylase/lipoamidase: HUG10_05140.
- Nicotinamide D-ribonucleotide => Nicotinate D-ribonucleotide. Nicotinamide D-ribonucleotide + H2O <=> Nicotinate D-ribonucleotide + Ammonia (R02322, EC 3.5.1.42). Catalysed by nicotinamide-nucleotide amidase: HUG10_14005.
- Nicotinamide D-ribonucleotide => Nicotinamide-beta-riboside. Nicotinamide D-ribonucleotide + H2O <=> Nicotinamide-beta-riboside + Orthophosphate (R02323, EC 3.1.3.5). Catalysed by 5'-nucleotidase: HUG10_03645; 5'/3'-nucleotidase: HUG10_06285, surE.
